Organism: Pseudonocardia broussonetiae. Proteins placed by automatic annotation (unreviewed entries).

Other members. Genes: pgsA (HOP40_17130, A0A6M6JH20), HOP40_25365 (A0A6M6JQY8)

Pathway: phospholipid metabolism (lipid metabolism) in Pseudonocardia broussonetiae.
